# Fructose and mannose metabolism - Luteibacter flocculans
KEGG pathway lfl00051
Organism: Luteibacter flocculans (Prokaryotes > Bacteria > other Gammaproteobacteria > Luteibacter)
The steps and any description are KEGG's general ones. This genome's genes are matched to them by orthology.
Class: Metabolism > Carbohydrate metabolism

GDP-Man biosynthesis, Fru-6P => GDP-Man (module M01000, complete in this genome):
Step 1: D-Fructose 6-phosphate <=> D-Mannose 6-phosphate. D-Mannose 6-phosphate <=> D-Fructose 6-phosphate (R00772, EC 5.3.1.8). Catalysed by mannose-1-phosphate guanylyltransferase / mannose-6-phosphate isomerase: IM816_14520.
Step 2: D-Mannose 6-phosphate <=> D-Mannose 1-phosphate (R01818, EC 5.4.2.8). Catalysed by phosphomannomutase / phosphoglucomutase: IM816_00885, IM816_14525.
Step 3: D-Mannose 1-phosphate => GDP-mannose. GTP + D-Mannose 1-phosphate <=> Diphosphate + GDP-mannose (R00885, EC 2.7.7.13). Catalysed by mannose-1-phosphate guanylyltransferase / mannose-6-phosphate isomerase: IM816_14520.

GDP-L-Fuc biosynthesis, GDP-Man => GDP-L-Fuc (module M01016, complete in this genome):
Step 1: GDP-mannose => GDP-4-dehydro-6-deoxy-D-mannose. GDP-mannose <=> GDP-4-dehydro-6-deoxy-D-mannose + H2O (R00888, EC 4.2.1.47). Catalysed by GDPmannose 4,6-dehydratase: gmd (IM816_04745).
Step 2: GDP-4-dehydro-6-deoxy-D-mannose => GDP-L-fucose. GDP-L-fucose + NADP+ <=> GDP-4-dehydro-6-deoxy-D-mannose + NADPH + H+ (R05692, EC 1.1.1.271). Catalysed by GDP-L-fucose synthase: IM816_04740.

Further reactions:
- D-Fructose => D-Fructose 6-phosphate. ATP + D-Fructose <=> ADP + D-Fructose 6-phosphate (R00760, EC 2.7.1.4). Catalysed by fructokinase: IM816_02760.
- D-Fructose 6-phosphate => D-Fructose 1,6-bisphosphate. ATP + D-Fructose 6-phosphate <=> ADP + D-Fructose 1,6-bisphosphate (R00756, EC 2.7.1.11). Catalysed by ATP-dependent phosphofructokinase / diphosphate-dependent phosphofructokinase: IM816_15905.
- D-Fructose 1,6-bisphosphate => D-Fructose 6-phosphate. D-Fructose 1,6-bisphosphate + H2O <=> D-Fructose 6-phosphate + Orthophosphate (R00762, EC 3.1.3.11). Catalysed by fructose-1,6-bisphosphatase I: IM816_18395.
- D-Fructose 6-phosphate <=> D-Fructose 1,6-bisphosphate. Diphosphate + D-Fructose 6-phosphate <=> Orthophosphate + D-Fructose 1,6-bisphosphate (R00764, EC 2.7.1.90). Catalysed by ATP-dependent phosphofructokinase / diphosphate-dependent phosphofructokinase: IM816_15905.
- D-Fructose 1,6-bisphosphate <=> D-Glyceraldehyde 3-phosphate. D-Fructose 1,6-bisphosphate <=> Glycerone phosphate + D-Glyceraldehyde 3-phosphate (R01068, EC 4.1.2.13). Catalysed by fructose-bisphosphate aldolase, class I: IM816_14620.
- D-Glyceraldehyde 3-phosphate <=> Glycerone phosphate (R01015, EC 5.3.1.1). Catalysed by triosephosphate isomerase (TIM): IM816_07145.
- D-Fructose 1-phosphate <=> Glycerone phosphate + D-Glyceraldehyde (R02568, EC 4.1.2.13). Catalysed by fructose-bisphosphate aldolase, class I: IM816_14620.
- D-Mannose => D-Mannose 6-phosphate. Protein N(pi)-phospho-L-histidine + D-Mannose <=> Protein histidine + D-Mannose 6-phosphate (R02630, EC 2.7.1.191). Catalysed by mannose PTS system EIIA component: IM816_14265.
- alpha-D-Glucose <=> D-Fructose (R00878, EC 5.3.1.5). Catalysed by xylose isomerase: xylA (IM816_15595).
- D-Mannitol 1-phosphate <=> Mannitol. D-Mannitol 1-phosphate + H2O <=> Mannitol + Orthophosphate (R02167, EC 3.1.3.22). Catalysed by mannitol-1-/sugar-/sorbitol-6-phosphatase: IM816_13800.

Other genes on the map:
- IM816_02755: AGE family epimerase/isomerase [K29027; EC 5.3.1.7]

Modules complete in this genome:
- GDP-L-Fuc biosynthesis, GDP-Man => GDP-L-Fuc (M01016)
- GDP-Man biosynthesis, Fru-6P => GDP-Man (M01000)
